Threonine and Lysine Metabolism in Elstera litoralis Dia 1
Subsystem of EMBL GEMs Elstera litoralis Dia 1, a genome-scale metabolic model of Elstera litoralis Dia 1. It holds 13 reactions and 18 genes.
The model file names no subsystems; reactions are grouped by the subsystem or pathway that their identifiers have in BiGG, VMH, KEGG or MetaCyc, so a group may be only a fragment of its pathway.

1. Aspartate kinase (ASPK), EC 2.7.2.4
   L-Aspartate + ATP ⇌ 4-Phospho-L-aspartate + ADP  (cytosol)
   Genes: WP_045774625.1

2. Aspartate-semialdehyde dehydrogenase (ASAD), EC 1.2.1.11
   L-Aspartate 4-semialdehyde + NADP+ + Phosphate ⇌ 4-Phospho-L-aspartate + H+ + NADPH  (cytosol)
   Genes: WP_045777103.1

3. L-allo-threonine dehydrogenase (ATHRDHr), EC 1.1.1.381
   L-Allo-threonine + NADP+ ⇌ L-2-Amino-3-oxobutanoate + H+ + NADPH  (cytosol)
   Genes: WP_045775581.1 or WP_045776861.1

4. Homoserine dehydrogenase (NADPH) (HSDy), EC 1.1.1.3
   L-Homoserine + NADP+ ⇌ L-Aspartate 4-semialdehyde + H+ + NADPH  (cytosol)
   Genes: WP_045775463.1

5. Dihydrodipicolinate synthase (DHDPS)
   L-Aspartate 4-semialdehyde + Pyruvate → 2,3-Dihydrodipicolinate + H+ + 2 H2O  (cytosol)
   Genes: WP_045774927.1

6. Dihydrodipicolinate reductase (NADPH) (DHDPRy), EC 1.3.1.26
   2,3-Dihydrodipicolinate + H+ + NADPH → NADP+ + 2,3,4,5-Tetrahydrodipicolinate  (cytosol)
   Genes: WP_045774828.1 or WP_045776508.1

7. Tetrahydrodipicolinate succinylase (THDPS), EC 2.3.1.117
   H2O + Succinyl-CoA + 2,3,4,5-Tetrahydrodipicolinate → CoA + N-Succinyl-2-L-amino-6-oxoheptanedioate  (cytosol)
   Genes: WP_045776475.1

8. Succinyldiaminopimelate transaminase (SDPTA), EC 2.6.1.17
   2-Oxoglutarate + N-Succinyl-LL-2,6-diaminoheptanedioate ⇌ L-Glutamate + N-Succinyl-2-L-amino-6-oxoheptanedioate  (cytosol)
   Genes: WP_045775392.1 or WP_045775435.1 or WP_045776067.1 or WP_045776779.1

9. Homoserine kinase (HSK), EC 2.7.1.39
   ATP + L-Homoserine → ADP + H+ + O-Phospho-L-homoserine  (cytosol)
   Genes: WP_045775909.1

10. Threonine synthase (THRS), EC 4.2.3.1
   H2O + O-Phospho-L-homoserine → Phosphate + L-Threonine  (cytosol)
   Genes: WP_045774312.1

11. Succinyl-diaminopimelate desuccinylase (SDPDS), EC 3.5.1.18
   H2O + N-Succinyl-LL-2,6-diaminoheptanedioate → LL-2,6-Diaminoheptanedioate + Succinate  (cytosol)
   Genes: WP_045776474.1

12. Diaminopimelate epimerase (DAPE), EC 5.1.1.7
   LL-2,6-Diaminoheptanedioate ⇌ Meso-2,6-Diaminoheptanedioate  (cytosol)
   Genes: WP_045774630.1

13. Diaminopimelate decarboxylase (DAPDC), EC 4.1.1.20
   Meso-2,6-Diaminoheptanedioate + H+ → CO2 + L-Lysine  (cytosol)
   Genes: WP_045775153.1